Autophagy - animal - Megalobrama amblycephala (Wuchang bream)
KEGG pathway mamb04140
Organism: Megalobrama amblycephala (Wuchang bream) (Eukaryotes > Animals > Fishes > Cypriniformes)
Projected from a reference pathway through KEGG orthologs, so not all of it need apply to this organism.
Class: Cellular Processes > Transport and catabolism

Autophagy (or macroautophagy) is a cellular catabolic pathway involving in protein degradation, organelle turnover, and non-selective breakdown of cytoplasmic components, which is evolutionarily conserved among eukaryotes and exquisitely regulated. This progress initiates with production of the autophagosome, a double-membrane intracellular structure of reticular origin that engulfs cytoplasmic contents and ultimately fuses with lysosomes for cargo degradation. Autophagy is regulated in response to extra- or intracellular stress and signals such as starvation, growth factor deprivation and ER stress. Constitutive level of autophagy plays an important role in cellular homeostasis and maintains quality control of essential cellular components.

Interactions and regulation (reference wiring, genes placed by orthology):
  The complex of igf1ra/igf1rb + insb/ins/125277562 [INS] activates irs1 group (irs1, irs4a, irs4b, irs2b, irs2a).
  The complex of igf1ra/igf1rb + insb/ins/125277562 [INS] indirectly activates hrasa group (hrasa, hrasb, kras, nras, mrasb, mrasa, rras2, rras, zgc:55558).
  irs1 group activates pik3cb group (pik3cb, pik3ca, pik3cd, pik3r3a, pik3r2, pik3r1, pik3r3b, zgc:158659).
  pik3cb group activates Phosphatidylinositol-3,4,5-trisphosphate by phosphorylation.
  Phosphatidylinositol-3,4,5-trisphosphate activates pdpk1b/pdpk1a.
  pdpk1b/pdpk1a activates akt2 group (akt2, akt2l, akt1, akt3b, akt3a, 125278141 [AKT]) by phosphorylation.
  akt2 group inhibits the complex of tsc2 + tsc1b/tsc1a by phosphorylation.
  The complex of tsc2 + tsc1b/tsc1a inhibits rheb/rhebl1.
  rheb/rhebl1 activates the complex of rptor + deptor/si:dkeyp-97e7.9 + mtor + akt1s1 + mlst8.
  The complex of rptor + deptor/si:dkeyp-97e7.9 + mtor + akt1s1 + mlst8 activates igbp1 and rps6kb1b/rps6kb1a.
  The complex of rptor + deptor/si:dkeyp-97e7.9 + mtor + akt1s1 + mlst8 inhibits ulk1b/ulk1a/ulk2 and atg13 by phosphorylation.
  rps6kb1b/rps6kb1a indirectly inhibits irs1 group.
  igbp1 activates ppp2cab/ppp2cb/ppp2caa.
  ppp2cab/ppp2cb/ppp2caa inhibits ulk1b/ulk1a/ulk2 by dephosphorylation.
  ulk1b/ulk1a/ulk2 activates atg2b/atg2a, rb1cc1, atg13, becn1, ambra1b/ambra1a and smcr8a/smcr8b by phosphorylation.
  ulk1b/ulk1a/ulk2 activates atg14.
  ulk1b/ulk1a/ulk2 binds atg101.
  atg13 activates atg9b/atg9a, atg14 and vmp1.
  atg13 binds rb1cc1 and atg101.
  rb1cc1 activates atg16l1/atg16l2.
  vmp1 activates becn1.
  becn1 activates nrbf2b/nrbf2a and pik3c3.
  nrbf2b/nrbf2a activates pik3c3.
  pik3c3 activates 1-Phosphatidyl-D-myo-inositol by phosphorylation.
  atg14 activates nrbf2b/nrbf2a.
  atg14 binds becn1.
  atg2b/atg2a binds wipi2 group (wipi2, wipi1, wdr45b, wdr45, 125255461 [WIPI1_2]).
  wipi2 group activates atg16l1/atg16l2.
  ambra1b/ambra1a activates becn1 by phosphorylation.
  ambra1b/ambra1a activates traf6.
  traf6 activates ulk1b/ulk1a/ulk2 by ubiquitination.
  hrasa group indirectly activates pdpk1b/pdpk1a.
  hrasa group activates raf1b/raf1a.
  raf1b/raf1a activates map2k1/map2k2b/map2k2a by phosphorylation.
  map2k1/map2k2b/map2k2a activates mapk1/mapk3 by phosphorylation.
  mapk1/mapk3 activates the complex of tsc2 + tsc1b/tsc1a by phosphorylation.
  ptenb/ptena inhibits Phosphatidylinositol-3,4,5-trisphosphate by dephosphorylation.
  deptor/si:dkeyp-97e7.9 inhibits mtor.
  The complex of tbk1 + tank activates smcr8a/smcr8b by phosphorylation.
  The complex of c9orf72 + wdr41 + smcr8a/smcr8b activates rab8a/rab39ba/rab39bb.
  rab8a/rab39ba/rab39bb binds GDP.
  rab8a/rab39ba/rab39bb binds GTP.
  rab8a/rab39ba/rab39bb activates sqstm1.
  rab1bb group (rab1bb, rab1ba, rab1aa, rab1ab, zgc:171927) activates c9orf72.
  c9orf72 binds ulk1b/ulk1a/ulk2, atg13 and rb1cc1.
  hif1al/hif1aa/hif1ab indirectly activates ddit4 and bnip3/bnip4/zgc:73226.
  bnip3/bnip4/zgc:73226 inhibits rheb/rhebl1 and the complex of bcl2b/bcl2a + bcl2l1.
  The complex of bcl2b/bcl2a + bcl2l1 inhibits becn1.
  ddit4 activates the complex of tsc2 + tsc1b/tsc1a.
  prkcdb/prkcda activates mapk9 group (mapk9, mapk10, mapk8b, mapk8a).
  mapk9 group inhibits the complex of bcl2b/bcl2a + bcl2l1 by phosphorylation.
  The complex of rraga + rragca/rragd/rragcb activates the complex of rptor + deptor/si:dkeyp-97e7.9 + mtor + akt1s1 + mlst8.
  mlst8 binds mtor.
  stk11 activates prkaa1/prkaa2 by phosphorylation.
  prkaa1/prkaa2 activates the complex of tsc2 + tsc1b/tsc1a by phosphorylation.
  prkaa1/prkaa2 inhibits rptor by phosphorylation.
  rptor binds mtor.
  125252264 [CAMKK2] activates prkaa1/prkaa2 by phosphorylation.
  map3k7 activates prkaa1/prkaa2 by phosphorylation.
  prkacbb group (prkacbb, prkacaa, prkacba, prkacab) inhibits prkaa1/prkaa2, ulk1b/ulk1a/ulk2, atg13 and gabarapl2 group (gabarapl2, gabarapb, gabarapa, map1lc3b, map1lc3a, map1lc3c, map1lc3cl, zgc:92606) by phosphorylation.
  prkacbb group activates akt1s1 by phosphorylation.
  akt1s1 inhibits mtor and rptor.
  itpr1b/itpr1a inhibits becn1.
  tp53inp2b activates vmp1 and gabarapl2 group.
  stx17 activates atg14.
  supt20h activates atg9b/atg9a.
  sh3glb1b/sh3glb1a activates uvrag and atg9b/atg9a.
  uvrag indirectly inhibits atg14.
  uvrag activates rubcn and becn1.
  rubcn indirectly inhibits pik3c3.
  ern1/ern2 indirectly activates mapk9 group.
  eif2ak3 activates eif2s1a/eif2s1b by phosphorylation.
  eif2ak4 activates eif2s1a/eif2s1b by phosphorylation.
  dapk2b group (dapk2b, dapk3, dapk2a, dapk1, si:dkey-240h12.4) activates becn1 by phosphorylation.
  bada/125264027 [BAD]/125264575 [BAD] inhibits the complex of bcl2b/bcl2a + bcl2l1.
  hmgb1b/hmgb1a activates becn1.
  pik3r4 activates pik3c3.
  mtmr4/mtmr3/125266223 [MTMR3_4] inhibits 1-Phosphatidyl-1D-myo-inositol 3-phosphate by dephosphorylation.
  1-Phosphatidyl-1D-myo-inositol 3-phosphate activates wipi2 group and zfyve1/si:ch211-11n16.2.
  mtmr14 inhibits 1-Phosphatidyl-1D-myo-inositol 3-phosphate by dephosphorylation.
  atg7 activates gabarapl2 group.
  atg16l1/atg16l2 binds atg5.
  rab33ba/rab33bb/zgc:101559 activates atg16l1/atg16l2.
  The complex of atg5 + atg16l1/atg16l2 activates atg3.
  The complex of atg5 + atg16l1/atg16l2 indirectly activates gabarapl2 group.
  atg3 activates gabarapl2 group.
  prkcq indirectly activates gabarapl2 group.
  atg4a group (atg4a, atg4da, atg4b, atg4c, atg4db) activates gabarapl2 group.
  cflara/cflarb inhibits atg3.
  Phosphatidylethanolamine binds gabarapl2 group.
  gabarapl2 group binds sqstm1 group (sqstm1, nbr1a, nbr1b, optn, calcoco2, tax1bp1b, tax1bp1a, wdfy3).
  sqstm1 group binds uba52 group (uba52, rps27a, ubc, ubb, 125247616 [RP-L40e], 125247628 [RP-L40e], 125277552 [RP-S27Ae]).
  stx17 binds snap29.
  snap29 binds vamp8/si:ch73-234b20.5.
  ykt6 binds snap29.
  snap29 binds stx7l.
  gabarapl2 group binds epg5, plekhm1, vps11 group (vps11, vps16, vps18, vps33a, vps39, vps41), birc6 and gorasp1a/gorasp1b/gorasp2.
  epg5 binds rab7a group (rab7a, rab7b, si:dkey-13a21.4, zgc:100918).
  gorasp1a/gorasp1b/gorasp2 binds lamp1b/lamp1a.
  vps11 group binds rab7a group.
  plekhm1 binds rab7a group.

Genes:
  pik3c3 (125264545): phosphatidylinositol 3-kinase catalytic subunit type 3 isoform X1 [K00914; EC 2.7.1.137]
  pik3cb (125248809): phosphatidylinositol 4,5-bisphosphate 3-kinase catalytic subunit beta isoform isoform X1 [K00922; EC 2.7.1.153]
  pik3ca (125256148): phosphatidylinositol 4,5-bisphosphate 3-kinase catalytic subunit alpha isoform [K00922; EC 2.7.1.153]
  zgc:158659 (125259868): phosphatidylinositol 4,5-bisphosphate 3-kinase catalytic subunit alpha isoform [K00922; EC 2.7.1.153]
  pik3cd (125259888): phosphatidylinositol 4,5-bisphosphate 3-kinase catalytic subunit delta isoform [K00922; EC 2.7.1.153]
  ptenb (125255050): phosphatidylinositol 3,4,5-trisphosphate 3-phosphatase and dual-specificity protein phosphatase PTEN isoform X1 [K01110; EC 3.1.3.16, 3.1.3.48, 3.1.3.67]
  ptena (125268753): phosphatase and tensin homolog A isoform X1 [K01110; EC 3.1.3.16, 3.1.3.48, 3.1.3.67]
  ctsba (125269076): cathepsin B [K01363; EC 3.4.22.1]
  ctsbb (125278586): cathepsin Bb [K01363; EC 3.4.22.1]
  cts12 (125262653): procathepsin L [K01365; EC 3.4.22.15]
  ctsll (125266637): cathepsin L, like [K01365; EC 3.4.22.15]
  ctsla (125267434): cathepsin La [K01365; EC 3.4.22.15]
  ctsl.1 (125269134): cathepsin L.1 [K01365; EC 3.4.22.15]
  ctsd (125254203): cathepsin D [K01379; EC 3.4.23.5]
  napsa (125273711): napsin-A [K01379; EC 3.4.23.5]
  bada (125252459): uncharacterized protein bada [K02158]
  125264027: LOW QUALITY PROTEIN: bcl2-associated agonist of cell death-like [K02158]
  125264575: bcl2-associated agonist of cell death-like [K02158]
  bcl2b (125251012): apoptosis regulator Bcl-2 isoform X1 [K02161]
  bcl2a (125258583): apoptosis regulator Bcl-2a isoform X1 [K02161]
  pik3r3a (125250270): phosphoinositide-3-kinase, regulatory subunit 3a (gamma) [K02649]
  pik3r2 (125250735): phosphatidylinositol 3-kinase regulatory subunit beta [K02649]
  pik3r1 (125267879): phosphatidylinositol 3-kinase regulatory subunit alpha isoform X1 [K02649]
  pik3r3b (125273996): phosphoinositide-3-kinase, regulatory subunit 3b (gamma) isoform X1 [K02649]
  hrasa (125247376): HRas proto-oncogene, GTPase a [K02833]
  hrasb (125265127): HRas proto-oncogene, GTPase b [K02833]
  125247616: ubiquitin-60S ribosomal protein L40-like [K02927]
  125247628: ubiquitin-60S ribosomal protein L40-like [K02927]
  uba52 (125251345): LOW QUALITY PROTEIN: ubiquitin-60S ribosomal protein L40 [K02927]
  rps27a (125274134): ubiquitin-40S ribosomal protein S27a [K02977]
  125277552: ubiquitin-40S ribosomal protein S27a [K02977]
  traf6 (125265141): TNF receptor-associated factor 6 [K03175; EC 2.3.2.27]
  eif2s1a (125269110): eukaryotic translation initiation factor 2 subunit 1a [K03237]
  eif2s1b (125278535): eukaryotic translation initiation factor 2 subunit 1b [K03237]
  prkacbb (125251891): protein kinase, cAMP-dependent, catalytic, beta b [K04345; EC 2.7.11.11]
  prkacaa (125255428): protein kinase, cAMP-dependent, catalytic, alpha, genome duplicate a isoform X1 [K04345; EC 2.7.11.11]
  prkacba (125256470): protein kinase, cAMP-dependent, catalytic, beta a [K04345; EC 2.7.11.11]
  prkacab (125278182): cAMP-dependent protein kinase catalytic subunit alpha [K04345; EC 2.7.11.11]
  raf1b (125256524): RAF proto-oncogene serine/threonine-protein kinase isoform X1 [K04366; EC 2.7.11.1]
  raf1a (125259699): LOW QUALITY PROTEIN: raf-1 proto-oncogene, serine/threonine kinase a [K04366; EC 2.7.11.1]
  map2k1 (125253954): LOW QUALITY PROTEIN: dual specificity mitogen-activated protein kinase kinase 1 [K04368; EC 2.7.12.2]
  map2k2b (125250873): dual specificity mitogen-activated protein kinase kinase 2b [K04369; EC 2.7.12.2]
  map2k2a (125263787): dual specificity mitogen-activated protein kinase kinase 2a [K04369; EC 2.7.12.2]
  mapk1 (125267337): mitogen-activated protein kinase 1 isoform X1 [K04371; EC 2.7.11.24]
  mapk3 (125275450): mitogen-activated protein kinase 3 [K04371; EC 2.7.11.24]
  ppp2cab (125253086): serine/threonine-protein phosphatase 2A catalytic subunit alpha isoform [K04382; EC 3.1.3.16]
  ppp2cb (125256296): serine/threonine-protein phosphatase 2A catalytic subunit beta isoform [K04382; EC 3.1.3.16]
  ppp2caa (125258755): protein phosphatase 2 catalytic subunit alpha a [K04382; EC 3.1.3.16]
  map3k7 (125278037): mitogen-activated protein kinase kinase kinase 7 isoform X1 [K04427; EC 2.7.11.25]
  mapk9 (125252240): mitogen-activated protein kinase 9 isoform X1 [K04440; EC 2.7.11.24]
  mapk10 (125252441): mitogen-activated protein kinase 10 isoform X1 [K04440; EC 2.7.11.24]
  mapk8b (125255077): mitogen-activated protein kinase 8 isoform X1 [K04440; EC 2.7.11.24]
  mapk8a (125277047): mitogen-activated protein kinase 8 isoform X1 [K04440; EC 2.7.11.24]
  akt2 (125253756): RAC-beta serine/threonine-protein kinase [K04456; EC 2.7.11.1]
  akt2l (125262568): v-akt murine thymoma viral oncogene homolog 2, like [K04456; EC 2.7.11.1]
  akt1 (125269260): RAC-alpha serine/threonine-protein kinase [K04456; EC 2.7.11.1]
  akt3b (125271808): RAC-gamma serine/threonine-protein kinase [K04456; EC 2.7.11.1]
  akt3a (125276757): RAC-gamma serine/threonine-protein kinase [K04456; EC 2.7.11.1]
  125278141: RAC-alpha serine/threonine-protein kinase [K04456; EC 2.7.11.1]
  insb (125259323): LOW QUALITY PROTEIN: preproinsulin b [K04526]
  ins (125266058): insulin [K04526]
  125277562: insulin [K04526]
  bcl2l1 (125260779): bcl-2-like protein 1 [K04570]
  rps6kb1b (125248497): ribosomal protein S6 kinase beta-1 [K04688; EC 2.7.11.1]
  rps6kb1a (125262736): ribosomal protein S6 kinase beta-1 isoform X1 [K04688; EC 2.7.11.1]
  cflara (125257039): CASP8 and FADD-like apoptosis regulator a [K04724]
  cflarb (125269848): CASP8 and FADD-like apoptosis regulator isoform X1 [K04724]
  itpr1b (125256994): inositol 1,4,5-trisphosphate receptor type 1 isoform X1 [K04958]
  itpr1a (125273734): inositol 1,4,5-trisphosphate receptor type 1 isoform X1 [K04958]
  igf1ra (125253737): insulin-like growth factor 1a receptor isoform X1 [K05087; EC 2.7.10.1]
  igf1rb (125264449): insulin-like growth factor 1b receptor isoform X1 [K05087; EC 2.7.10.1]
  tbk1 (125245043): serine/threonine-protein kinase TBK1 isoform X1 [K05410; EC 2.7.11.10]
  prkcdb (125256482): protein kinase C, delta b [K06068; EC 2.7.11.13]
  prkcda (125273755): protein kinase C, delta a [K06068; EC 2.7.11.13]
  pdpk1b (125257763): 3-phosphoinositide-dependent protein kinase 1 isoform X1 [K06276; EC 2.7.11.1]
  pdpk1a (125270192): 3-phosphoinositide-dependent protein kinase 1a [K06276; EC 2.7.11.1]
  lamp1b (125270158): lysosome-associated membrane glycoprotein 1b [K06528]
  lamp1a (125273015): lysosome-associated membrane glycoprotein 1a [K06528]
  irs4a (125252736): insulin receptor substrate 2-A [K07187]
  irs4b (125265406): insulin receptor substrate 2-B isoform X1 [K07187]
  irs2b (125269983): insulin receptor substrate 2 [K07187]
  irs2a (125272323): insulin receptor substrate 2a [K07187]
  prkaa1 (125267131): 5'-AMP-activated protein kinase catalytic subunit alpha-1 [K07198; EC 2.7.11.31]
  prkaa2 (125279103): 5'-AMP-activated protein kinase catalytic subunit alpha-2 [K07198; EC 2.7.11.31]
  mtor (125280262): serine/threonine-protein kinase mTOR isoform X1 [K07203; EC 2.7.11.1]
  rptor (125261534): regulatory-associated protein of mTOR [K07204]
  tsc1b (125252238): TSC complex subunit 1b isoform X1 [K07206]
  tsc1a (125266734): TSC complex subunit 1a isoform X1 [K07206]
  tsc2 (125271746): tuberin isoform X1 [K07207]
  rheb (125258173): GTP-binding protein Rheb [K07208]
  rhebl1 (125278119): ras homolog, mTORC1 binding like 1 [K07208]
  stk11 (125250627): serine/threonine-protein kinase STK11 [K07298; EC 2.7.11.1]
  125252264: calcium/calmodulin-dependent protein kinase kinase 2 isoform X1 [K07359; EC 2.7.11.17]
  kras (125246538): GTPase KRas isoform X1 [K07827]
  zgc:55558 (125279450): GTPase KRas [K07827]
  nras (125279259): GTPase NRas [K07828]
  rras2 (125264644): ras-related protein R-Ras2 isoform X1 [K07830]
  rras (125277285): ras-related protein R-Ras [K07830]
  mrasb (125263680): ras-related protein M-Ras [K07831]
  mrasa (125270285): ras-related protein M-Ras [K07831]
  zgc:171927 (125249642): ras-related protein ORAB-1 [K07874]
  rab1bb (125260933): RAB1B, member RAS oncogene family b [K07874]
  rab1ba (125265455): zRAB1B, member RAS oncogene family a [K07874]
  rab1aa (125271730): RAB1A, member RAS oncogene family a [K07874]
  rab1ab (125276889): ras-related protein Rab-1A [K07874]
  si:dkey-13a21.4 (125256537): ras-related protein Rab-7a isoform X1 [K07897; EC 3.6.5.2]
  rab7a (125257177): ras-related protein Rab-7a [K07897; EC 3.6.5.2]
  zgc:100918 (125262357): ras-related protein rab7-like [K07897; EC 3.6.5.2]
  rab7b (125280368): ras-related protein Rab-7b [K07897; EC 3.6.5.2]
  rab8a (125250168): ras-related protein Rab-8A [K07901]
  rab33ba (125258655): RAB33B, member RAS oncogene family a [K07920]
  zgc:101559 (125269911): ras-related protein Rab-33B-like [K07920]
  rab33bb (125273143): ras-related protein Rab-33B [K07920]
  rab39ba (125253013): RAB39B, member RAS oncogene family a [K07925]
  rab39bb (125264516): RAB39B, member RAS oncogene family b [K07925]
  mlst8 (125255693): target of rapamycin complex subunit lst8 [K08266]
  hif1al (125248788): hypoxia inducible factor 1 subunit alpha, like [K08268]
  hif1aa (125277077): hypoxia inducible factor 1 subunit alpha a isoform X1 [K08268]
  hif1ab (125277786): hypoxia inducible factor 1 subunit alpha b [K08268]
  ulk2 (125248924): LOW QUALITY PROTEIN: serine/threonine-protein kinase ULK2 [K08269; EC 2.7.11.1]
  ddit4 (125255682): DNA-damage-inducible transcript 4 [K08270]
  atg13 (125265014): autophagy-related protein 13 isoform X1 [K08331]
  pik3r4 (125243129): phosphoinositide 3-kinase regulatory subunit 4 isoform X1 [K08333; EC 2.7.11.1]
  becn1 (125266704): beclin-1 [K08334]
  atg7 (125256323): ubiquitin-like modifier-activating enzyme ATG7 [K08337]
  atg5 (125243294): autophagy protein 5 [K08339]
  zgc:92606 (125243085): gamma-aminobutyric acid receptor-associated protein-like 1 [K08341]
  gabarapl2 (125248044): gamma-aminobutyric acid receptor-associated protein-like 2 [K08341]
  gabarapb (125265686): GABA(A) receptor-associated protein b [K08341]
  gabarapa (125266042): GABA(A) receptor-associated protein a [K08341]
  atg4a (125252515): cysteine protease ATG4A isoform X1 [K08342; EC 3.4.22.-]
  atg4da (125271901): cysteine protease atg4da [K08342; EC 3.4.22.-]
  atg4b (125273883): cysteine protease ATG4B isoform X1 [K08342; EC 3.4.22.-]
  atg4c (125273981): cysteine protease ATG4C [K08342; EC 3.4.22.-]
  atg4db (125274047): LOW QUALITY PROTEIN: cysteine protease atg4da [K08342; EC 3.4.22.-]
  atg3 (125274162): ubiquitin-like-conjugating enzyme ATG3 [K08343]
  stx7l (125278476): syntaxin-7 [K08488]
  stx17 (125243550): LOW QUALITY PROTEIN: syntaxin-17 [K08491]
  snap29 (125279972): synaptosomal-associated protein 29 [K08509]
  si:ch73-234b20.5 (125255634): vesicle-associated membrane protein 8 [K08512]
  vamp8 (125266526): vesicle-associated membrane protein 8 [K08512]
  ykt6 (125262481): synaptobrevin homolog YKT6 [K08516]
  ubc (125262392): polyubiquitin-C [K08770]
  ubb (125267042): polyubiquitin-B [K08770]
  dapk2b (125247234): death-associated protein kinase 2 isoform X1 [K08803; EC 2.7.11.1]
  dapk3 (125251448): LOW QUALITY PROTEIN: death-associated protein kinase 3 [K08803; EC 2.7.11.1]
  dapk2a (125264682): death-associated protein kinase 2a [K08803; EC 2.7.11.1]
  dapk1 (125267433): death-associated protein kinase 1 isoform X1 [K08803; EC 2.7.11.1]
  si:dkey-240h12.4 (125275481): death-associated protein kinase 2 [K08803; EC 2.7.11.1]
  ern1 (125268551): serine/threonine-protein kinase/endoribonuclease IRE1 [K08852; EC 2.7.11.1, 3.1.26.-]
  ern2 (125272725): serine/threonine-protein kinase/endoribonuclease IRE1 [K08852; EC 2.7.11.1, 3.1.26.-]
  eif2ak3 (125276576): eukaryotic translation initiation factor 2-alpha kinase 3 [K08860; EC 2.7.11.1]
  map1lc3b (125247214): microtubule-associated proteins 1A\/1B light chain 3B [K10435]
  map1lc3a (125256237): microtubule-associated proteins 1A\/1B light chain 3A [K10435]
  map1lc3c (125257016): microtubule-associated proteins 1A\/1B light chain 3C isoform X1 [K10435]
  map1lc3cl (125259002): microtubule-associated proteins 1A\/1B light chain 3C [K10435]
  birc6 (125268728): LOW QUALITY PROTEIN: baculoviral IAP repeat-containing protein 6 [K10586; EC 2.3.2.23]
  hmgb1b (125249530): high mobility group protein B1b [K10802]
  hmgb1a (125261279): high mobility group protein B1a [K10802]
  sh3glb1b (125250913): endophilin-B1b isoform X1 [K11248]
  sh3glb1a (125257520): endophilin-B1a isoform X1 [K11248]
  tank (125270769): TRAF family member-associated NF-kappa-B activator [K12650]
  sqstm1 (125259046): sequestosome-1 [K14381]
  bnip3 (125255140): BCL2\/adenovirus E1B 19 kDa protein-interacting protein 3 [K15464]
  zgc:73226 (125266917): BCL2\/adenovirus E1B 19 kDa protein-interacting protein 3 [K15464]
  bnip4 (125268562): BCL2 interacting protein 4 [K15464]
  irs1 (125248458): insulin receptor substrate 1-B isoform X1 [K16172]
  akt1s1 (125276446): uncharacterized protein akt1s1 [K16184]
  rraga (125261076): Ras-related GTP-binding protein A/B [K16185]
  rragca (125243447): Ras-related GTP-binding protein C/D [K16186]
  rragd (125268494): Ras-related GTP-binding protein C/D [K16186]
  rragcb (125275818): Ras-related GTP-binding protein C/D [K16186]
  eif2ak4 (125269231): LOW QUALITY PROTEIN: eIF-2-alpha kinase GCN2 [K16196; EC 2.7.11.1]
  rb1cc1 (125257587): LOW QUALITY PROTEIN: RB1-inducible coiled-coil protein 1 [K17589]
  si:ch211-11n16.2 (125249252): zinc finger FYVE domain-containing protein 1 [K17603]
  zfyve1 (125277955): zinc finger FYVE domain-containing protein 1 [K17603]
  igbp1 (125266404): immunoglobulin-binding protein 1 [K17606]
  atg10 (125262365): ubiquitin-like-conjugating enzyme ATG10 isoform X1 [K17888]
  atg14 (125268617): beclin 1-associated autophagy-related key regulator [K17889]
  atg16l1 (125248091): autophagy-related protein 16-1 isoform X1 [K17890]
  atg2b (125268965): autophagy-related protein 2 homolog B isoform X1 [K17906]
  atg2a (125275661): autophagy-related protein 2 homolog A [K17906]
  atg9b (125257685): autophagy-related protein 9B [K17907]
  atg9a (125274361): autophagy-related protein 9A isoform X1 [K17907]
  125255461: WD repeat domain phosphoinositide-interacting protein 1 isoform X1 [K17908]
  wipi2 (125269570): WD repeat domain phosphoinositide-interacting protein 2 isoform X1 [K17908]
  wipi1 (125271599): WD repeat domain phosphoinositide-interacting protein 1 isoform X1 [K17908]
  ambra1b (125246792): activating molecule in BECN1-regulated autophagy protein 1B [K17985]
  ambra1a (125265002): activating molecule in BECN1-regulated autophagy protein 1A isoform X1 [K17985]
  nbr1a (125255671): NBR1 autophagy cargo receptor a isoform X1 [K17987]
  nbr1b (125277758): next to BRCA1 gene 1 protein isoform X1 [K17987]
  prkcq (125245039): protein kinase C theta type isoform X1 [K18052; EC 2.7.11.13]
  125266223: myotubularin-related protein 4 [K18082; EC 3.1.3.48, 3.1.3.64, 3.1.3.95]
  mtmr4 (125266290): myotubularin-related protein 4 isoform X1 [K18082; EC 3.1.3.48, 3.1.3.64, 3.1.3.95]
  mtmr3 (125280672): myotubularin-related protein 3 isoform X1 [K18082; EC 3.1.3.48, 3.1.3.64, 3.1.3.95]
  mtmr14 (125278116): myotubularin-related protein 14 isoform X1 [K18086; EC 3.1.3.64, 3.1.3.95]
  rubcn (125254580): run domain Beclin-1-interacting and cysteine-rich domain-containing protein isoform X1 [K19330]
  atg101 (125262208): autophagy-related protein 101 [K19730]
  optn (125244836): optineurin [K19946]
  vps11 (125262067): vacuolar protein sorting-associated protein 11 homolog [K20179]
  vps16 (125274223): vacuolar protein sorting-associated protein 16 homolog [K20180]
  vps18 (125277951): vacuolar protein sorting-associated protein 18 homolog [K20181]
  vps33a (125267624): vacuolar protein sorting-associated protein 33A [K20182]
  vps39 (125268372): vam6\/Vps39-like protein [K20183]
  vps41 (125258600): vacuolar protein sorting-associated protein 41 homolog [K20184]
  deptor (125243109): DEP domain-containing mTOR-interacting protein isoform X1 [K20402]
  si:dkeyp-97e7.9 (125256266): DEP domain-containing mTOR-interacting protein [K20402]
  atg16l2 (125249629): protein Atg16l2 [K20868]
  supt20h (125262728): transcription factor SPT20 homolog isoform X1 [K21245]
  nrbf2b (125255448): LOW QUALITY PROTEIN: nuclear receptor-binding factor 2b [K21246]
  nrbf2a (125268989): nuclear receptor binding factor 2a isoform X1 [K21246]
  tp53inp2b (125259655): tumor protein p53-inducible nuclear protein 2 [K21247]
  vmp1 (125248534): vacuole membrane protein 1 [K21248]
  uvrag (125262198): UV radiation resistance-associated gene protein isoform X1 [K21249]
  tax1bp1b (125243834): tax1-binding protein 1 homolog B isoform X1 [K21347]
  tax1bp1a (125275384): LOW QUALITY PROTEIN: tax1-binding protein 1 homolog A [K21347]
  calcoco2 (125255380): calcium-binding and coiled-coil domain-containing protein 2 [K21348]
  ulk1b (125252187): serine/threonine-protein kinase ULK1 isoform X1 [K21357; EC 2.7.11.1]
  ulk1a (125279567): serine/threonine-protein kinase ULK1a [K21357; EC 2.7.11.1]
  wdfy3 (125267000): WD repeat and FYVE domain-containing protein 3 isoform X1 [K22262]
  wdr45b (125255920): WD repeat domain phosphoinositide-interacting protein 3 [K22991]
  wdr45 (125262359): WD repeat domain phosphoinositide-interacting protein 4 [K22991]
  plekhm1 (125255088): pleckstrin homology domain-containing family M member 1 isoform X1 [K23282]
  c9orf72 (125276543): guanine nucleotide exchange factor C9orf72 homolog [K23609]
  wdr41 (125253531): WD repeat-containing protein 41 isoform X1 [K23610]
  smcr8a (125269387): guanine nucleotide exchange protein smcr8a [K23611]
  smcr8b (125272695): guanine nucleotide exchange protein smcr8b [K23611]
  epg5 (125267029): ectopic P granules protein 5 homolog [K23883]
  gorasp1a (125250624): Golgi reassembly-stacking protein [K26797]
  gorasp1b (125258040): Golgi reassembly-stacking protein [K26797]
  gorasp2 (125274112): Golgi reassembly-stacking protein [K26797]
